Nucleotide Salvage Pathway in Bartonella australis Aust NH1
Subsystem of EMBL GEMs Bartonella australis Aust NH1, a genome-scale metabolic model of Bartonella australis Aust NH1. It holds 45 reactions and 25 genes.
The model file names no subsystems; reactions are grouped by the subsystem or pathway that their identifiers have in BiGG, VMH, KEGG or MetaCyc, so a group may be only a fragment of its pathway.

1. Adenine deaminase, EC 3.5.4.2
   Adenine + H+ + H2O → Hypoxanthine + Ammonium  (cytosol)

2. Adenylate kinase, EC 2.7.4.3
   AMP + ATP ⇌ 2 ADP  (cytosol)
   Genes: WP_015398149.1

3. Adentylate kinase (GTP), EC 2.7.4.4
   AMP + GTP ⇌ ADP + GDP  (cytosol)
   Genes: WP_015398149.1

4. Adenosine kinase, EC 2.7.1.74
   Adenosine + ATP → ADP + AMP + H+  (cytosol)
   Genes: WP_015398149.1

5. ATP amine hydrolysis (spontaneous), EC 3.5.4.18
   ATP + H+ + H2O → ITP + Ammonium  (cytosol)
   Genes: none (spontaneous)

6. Adentylate kinase (ITP)
   AMP + ITP ⇌ ADP + IDP  (cytosol)
   Genes: WP_015398149.1

7. Nucleoside-triphosphatase (ITP), EC 3.6.1.5
   H2O + ITP → H+ + IDP + Phosphate  (cytosol)

8. Nucleoside triphosphate pyrophosphorylase (itp), EC 3.6.1.8
   H2O + ITP → H+ + IMP + Diphosphate  (cytosol)
   Genes: WP_015397449.1

9. Cytidylate kinase (CMP), EC 2.7.4.25
   ATP + CMP ⇌ ADP + CDP  (cytosol)
   Genes: WP_015397499.1

10. Nucleoside-diphosphate kinase (ATP:CDP), EC 2.7.4.6
   ATP + CDP ⇌ ADP + CTP  (cytosol)
   Genes: WP_015397868.1

11. Nucleoside triphosphate pyrophosphorylase (ctp), EC 3.6.1.8
   CTP + H2O → CMP + H+ + Diphosphate  (cytosol)
   Genes: WP_015397718.1

12. Ribonucleoside-diphosphate reductase (CDP), EC 1.17.4.1
   CDP + Reduced thioredoxin → DCDP + H2O + Oxidized thioredoxin  (cytosol)
   Genes: WP_015397425.1 or (WP_015397710.1 and WP_015397711.1)

13. Cytidylate kinase (dCMP), EC 2.7.4.25
   ATP + DCMP ⇌ ADP + DCDP  (cytosol)
   Genes: WP_015397499.1

14. Nucleoside-diphosphate kinase (ATP:dCDP), EC 2.7.4.6
   ATP + DCDP ⇌ ADP + DCTP  (cytosol)
   Genes: WP_015397868.1

15. DCTP deaminase, EC 3.5.4.13
   DCTP + H+ + H2O → DUTP + Ammonium  (cytosol)
   Genes: WP_041582881.1

16. DUTP diphosphatase, EC 3.6.1.23
   DUTP + H2O → DUMP + H+ + Diphosphate  (cytosol)
   Genes: WP_015398498.1

17. Thymidylate synthase, EC 2.1.1.45
   DUMP + 5,10-Methylenetetrahydrofolate → 7,8-Dihydrofolate + DTMP  (cytosol)
   Genes: WP_015398203.1

18. DTMP kinase, EC 2.7.4.9
   ATP + DTMP ⇌ ADP + DTDP  (cytosol)
   Genes: WP_015398032.1 or WP_083878107.1

19. Nucleoside-diphosphate kinase (ATP:dTDP), EC 2.7.4.6
   ATP + DTDP ⇌ ADP + DTTP  (cytosol)
   Genes: WP_015397868.1

20. Uridylate kinase (dUMP), EC 2.7.4.9
   ATP + DUMP ⇌ ADP + DUDP  (cytosol)
   Genes: WP_015397930.1

21. Nucleoside-diphosphate kinase (ATP:dUDP), EC 2.7.4.6
   ATP + DUDP ⇌ ADP + DUTP  (cytosol)
   Genes: WP_015397868.1

22. Nucleoside triphosphate pyrophosphorylase (dctp), EC 3.6.1.65
   DCTP + H2O → DCMP + H+ + Diphosphate  (cytosol)
   Genes: WP_015397718.1

23. Ribonucleoside-diphosphate reductase (CDP) (glutaredoxin)
   CDP + Glutaredoxin (reduced) → DCDP + Glutaredoxin (oxidized) + H2O  (cytosol)
   Genes: (WP_015397710.1 and WP_015397711.1 and WP_015397722.1) or (WP_015397710.1 and WP_015397711.1 and WP_015398105.1)

24. Deoxyadenylate kinase, EC 2.7.4.3
   ATP + DAMP ⇌ ADP + DADP  (cytosol)
   Genes: WP_015398149.1 or WP_015398274.1

25. Nucleoside-diphosphate kinase (ATP:dADP), EC 2.7.4.6
   ATP + DADP ⇌ ADP + DATP  (cytosol)
   Genes: WP_015397868.1

26. Diguanylate cyclase
   2 GTP → 2 Diphosphate + Cyclic diguanosine monophosphate  (cytosol)
   Genes: WP_015397761.1 or WP_015397779.1 or WP_015397786.1 or WP_015397896.1 or WP_015398219.1

27. GTP amine hydrolysis (spontaneous)
   GTP + H+ + H2O → Ammonium + XTP  (cytosol)
   Genes: none (spontaneous)

28. Nucleoside triphosphate pyrophosphorylase (xtp), EC 3.6.1.66
   H2O + XTP → H+ + Diphosphate + Xanthosine 5'-phosphate  (cytosol)
   Genes: WP_015397449.1

29. Linear diguanylate phosphodiesterase
   H2O + 5-Phosphoguanylyl(3->5)guanosine → 2 GMP + H+  (cytosol)

30. Guanylate kinase (GMP:ATP), EC 2.7.4.8
   ATP + GMP ⇌ ADP + GDP  (cytosol)
   Genes: WP_015397854.1

31. Nucleoside-diphosphate kinase (ATP:GDP), EC 2.7.4.6
   ATP + GDP ⇌ ADP + GTP  (cytosol)
   Genes: WP_015397868.1

32. Nucleoside-diphosphate kinase (ATP:UDP), EC 2.7.4.6
   ATP + UDP ⇌ ADP + UTP  (cytosol)
   Genes: WP_015397868.1

33. Nicotinate-nucleotide adenylyltransferase, EC 2.7.7.18
   ATP + H+ + Nicotinate D-ribonucleotide ⇌ Deamino-NAD+ + Diphosphate  (cytosol)
   Genes: WP_015397679.1

34. Nucleoside triphosphate pyrophosphorylase (gtp), EC 3.6.1.8
   GTP + H2O → GMP + H+ + Diphosphate  (cytosol)
   Genes: WP_015397718.1

35. Ribonucleoside-diphosphate reductase (ADP), EC 1.17.4.1
   ADP + Reduced thioredoxin → DADP + H2O + Oxidized thioredoxin  (cytosol)
   Genes: WP_015397425.1

36. Ribonucleoside-diphosphate reductase (ADP) (glutaredoxin)
   ADP + Glutaredoxin (reduced) → DADP + Glutaredoxin (oxidized) + H2O  (cytosol)
   Genes: (WP_015397710.1 and WP_015397711.1 and WP_015397722.1) or (WP_015397710.1 and WP_015397711.1 and WP_015398105.1)

37. Ribonucleoside-diphosphate reductase (GDP), EC 1.17.4.1
   GDP + Reduced thioredoxin → DGDP + H2O + Oxidized thioredoxin  (cytosol)
   Genes: WP_015397425.1 or (WP_015397710.1 and WP_015397711.1)

38. Deoxyguanylate kinase (dGMP:ATP), EC 2.7.4.8
   ATP + DGMP ⇌ ADP + DGDP  (cytosol)
   Genes: WP_015397854.1

39. Nucleoside-diphosphate kinase (ATP:dGDP), EC 2.7.4.6
   ATP + DGDP ⇌ ADP + DGTP  (cytosol)
   Genes: WP_015397868.1

40. Nucleoside triphosphate pyrophosphorylase (dgtp), EC 3.6.1.19
   DGTP + H2O → DGMP + H+ + Diphosphate  (cytosol)
   Genes: WP_015397718.1

41. Nucleoside triphosphate tripolyhydrolase, EC 3.1.5.1
   DGTP + H2O → Deoxyguanosine + Inorganic triphosphate  (cytosol)
   Genes: WP_015398121.1

42. Ribonucleoside-diphosphate reductase (GDP) (glutaredoxin)
   GDP + Glutaredoxin (reduced) → DGDP + Glutaredoxin (oxidized) + H2O  (cytosol)
   Genes: (WP_015397710.1 and WP_015397711.1 and WP_015397722.1) or (WP_015397710.1 and WP_015397711.1 and WP_015398105.1)

43. Ribonucleoside-diphosphate reductase (UDP), EC 1.17.4.1
   Reduced thioredoxin + UDP → DUDP + H2O + Oxidized thioredoxin  (cytosol)
   Genes: WP_015397425.1

44. Ribonucleoside-diphosphate reductase (UDP) (glutaredoxin)
   Glutaredoxin (reduced) + UDP → DUDP + Glutaredoxin (oxidized) + H2O  (cytosol)
   Genes: (WP_015397710.1 and WP_015397711.1 and WP_015397722.1) or (WP_015397710.1 and WP_015397711.1 and WP_015398105.1)

45. UMP kinase, EC 2.7.4.4
   ATP + UMP ⇌ ADP + UDP  (cytosol)
   Genes: WP_015397499.1 or WP_015397930.1